Pathway: Bacterial invasion of epithelial cells - Thamnophis sirtalis (common garter snake)
KEGG pathway tsr05100
Organism: Thamnophis sirtalis (common garter snake) (Eukaryotes > Animals > Reptiles > Squamata)
Genes are placed on KEGG's reference pathway by orthology. The organism may not use every step.
Only part of this genome's gene assignments is listed here.
Class: Human Diseases > Infectious disease: bacterial

Many pathogenic bacteria can invade phagocytic and non-phagocytic cells and colonize them intracellularly, then become disseminated to other cells. Invasive bacteria induce their own uptake by non-phagocytic host cells (e.g. epithelial cells) using two mechanisms referred to as zipper model and trigger model. Listeria, Staphylococcus, Streptococcus, and Yersinia are examples of bacteria that enter using the zipper model. These bacteria express proteins on their surfaces that interact with cellular receptors, initiating signalling cascades that result in close apposition of the cellular membrane around the entering bacteria. Shigella and Salmonella are the examples of bacteria entering cells using the trigger model. These bacteria use type III secretion systems to inject protein effectors that interact with the actin cytoskeleton.

## Interactions and regulation (reference wiring, genes placed by orthology)
* 106542216 [CDH1] activates CTNNB1/106546688 [CTNNB1].
* CTNNB1/106546688 [CTNNB1] is linked to CTNNA1/CTNNA3 and ARHGAP10 (relation type not given).
* ARHGAP10 activates ACTG1.
* MET phosphorylates GAB1.
* GAB1 activates PIK3R1 group (PIK3R1, PIK3R3, PIK3R2, PIK3CA, PIK3CB) and CRK/CRKL/106546560 [CRK].
* PIK3R1 group activates CDC42.
* CDC42 activates WASL.
* WASL activates ACTR2 group (ACTR2, ACTR3, ACTR3B, ARPC5, ARPC4, ARPC3, ARPC1A, ARPC2).
* ACTR2 group activates ACTG1.
* CRK/CRKL/106546560 [CRK] activates DOCK1.
* DOCK1 activates RAC1/RAC3.
* RAC1/RAC3 activates WASF1/WASF2.
* WASF1/WASF2 activates ACTR2 group.
* SRC activates CTTN.
* CTTN activates DNM1/DNM2.
* FN1 activates ITGB1.
* ITGB1 activates ILK.
* ILK phosphorylates PXN/106552320 [PXN].
* PXN/106552320 [PXN] activates ACTG1.
* BCAR1 phosphorylates PXN/106552320 [PXN].
* ARHGEF26 activates RHOG.
* RHOG activates ELMO1/ELMO2/ELMO3.
* ELMO1/ELMO2/ELMO3 activates DOCK1.
* RHOA/106552511 [RHOA] activates ACTG1.

## Genes
* PIK3CA (106541175): phosphatidylinositol 4,5-bisphosphate 3-kinase catalytic subunit alpha isoform [K00922; EC 2.7.1.153]
* PIK3CB (106545691): phosphatidylinositol 4,5-bisphosphate 3-kinase catalytic subunit beta isoform [K00922; EC 2.7.1.153]
* DNM1 (106553075): dynamin-1 isoform X1 [K01528; EC 3.6.5.5]
* 106546688: catenin beta 1 [K02105]
* CTNNB1 (106551280): catenin beta 1 [K02105]
* PIK3R1 (106538977): phosphatidylinositol 3-kinase regulatory subunit alpha isoform X1 [K02649]
* PIK3R3 (106543200): phosphatidylinositol 3-kinase regulatory subunit gamma [K02649]
* PIK3R2 (106552169): phosphoinositide-3-kinase regulatory subunit alpha/beta/delta [K02649]
* RAC1 (106538277): ras-related C3 botulinum toxin substrate 1 [K04392]
* RAC3 (106551143): ras-related C3 botulinum toxin substrate 3 [K04392]
* CDC42 (106554373): cell division control protein 42 homolog [K04393]
* CRK (106543399): adapter molecule crk [K04438]
* 106546560: C-crk adapter molecule crk [K04438]
* CRKL (106554137): crk-like protein [K04438]
* RHOA (106539135): transforming protein RhoA [K04513]
* 106552511: transforming protein RhoA-like isoform X1 [K04513]
* CLTA (106556781): clathrin light chain A isoform X1 [K04644]
* CLTB (106548120): clathrin light chain B [K04645]
* CLTC (106537708): clathrin heavy chain 1 [K04646]
* CLTCL1 (106547466): clathrin heavy chain 1-like [K04646]
* MET (106557423): hepatocyte growth factor receptor [K05099; EC 2.7.10.1]
* 106542216: cadherin-1-like [K05689]
* CTNNA1 (106542768): catenin alpha-1 [K05691]
* CTNNA3 (106543175): catenin alpha [K05691]
* ACTG1 (106548496): actin, cytoplasmic 2 [K05692]
* SRC (106551377): proto-oncogene tyrosine-protein kinase Src [K05704; EC 2.7.10.2]
* FN1 (106544514): fibronectin [K05717]
* ITGB1 (106544187): integrin beta-1 [K05719]
* BCAR1 (106539030): breast cancer anti-estrogen resistance protein 1 [K05726]
* WASF2 (106554053): wiskott-Aldrich syndrome protein family member 2 [K05748]
* WASF1 (106545875): wiskott-Aldrich syndrome protein family member 1 [K05753]
* ARPC5 (106552924): actin related protein 2/3 complex, subunit 5 [K05754]
* ARPC4 (106543107): actin-related protein 2/3 complex subunit 4 [K05755]
* ARPC3 (106547108): actin-related protein 2/3 complex subunit 3 [K05756]
* ARPC1A (106547585): actin related protein 2/3 complex, subunit 1A/1B [K05757]
* ARPC2 (106549202): actin-related protein 2/3 complex subunit 2 [K05758]
* PXN (106551399): paxillin [K05760]
* 106552320: paxillin [K05760]
* CTTN (106538883): cortactin [K06106]
* CTTN (106546189): src substrate cortactin [K06106]
* ILK (106541883): integrin-linked protein kinase [K06272; EC 2.7.11.1]
* CAV1 (106557422): caveolin-1 isoform X1 [K06278]
* SHC1 (106537474): SHC-transforming protein 1 [K06279]
* RHOG (106555842): rho-related GTP-binding protein RhoG isoform X1 [K07863]
* GAB1 (106545100): GRB2-associated-binding protein 1 [K09593]
* ELMO1 (106539276): engulfment and cell motility protein 1 [K12366]
* CAV2 (106557421): caveolin-2 [K12958]
* 106554303: caveolin 3 [K12959]
* DOCK1 (106544801): dedicator of cytokinesis protein 1 [K13708]
* MAD2L2 (106538131): mitotic spindle assembly checkpoint protein MAD2B [K13728]
* ARHGAP10 (106548649): Rho GTPase-activating protein 10 [K13736]
* SEPTIN1 (106556925): septin 1 [K13737]
* CD2AP (106545828): CD2-associated protein [K13738]
* ARHGEF26 (106548645): Rho guanine nucleotide exchange factor 26 [K13744]
* SEPTIN3 (106537805): neuronal-specific septin-3 isoform X1 [K16938]
* SEPTIN9 (106538585): septin-9 isoform X1 [K16938]
* SEPT12 (106541577): septin-12 [K16938]
* SEPTIN12 (106557289): uncharacterized protein LOC106557289 [K16938]
* SEPTIN8 (106547970): septin-8-A [K16939]
* SEPTIN6 (106555103): septin-6-like [K16939]
* SEPTIN2 (106557386): septin-2 [K16942]
* ACTR2 (106547073): actin-related protein 2 [K17260]
* SHC3 (106543844): SHC-transforming protein 3 [K17448]
* ACTR3 (106556793): actin-related protein 3 [K18584]
* ACTR3B (106556969): actin-related protein 3B isoform X1 [K18584]
* ELMO2 (106555655): engulfment and cell motility protein 2 [K18985]
* ELMO3 (106552606): engulfment and cell motility protein 3 [K19241]
* DNM2 (106539642): dynamin-2 [K23484; EC 3.6.5.5]
* WASL (106554386): neural Wiskott-Aldrich syndrome protein [K23612]
